A KEGG organism pathway
Organism: Shewanella woodyi (Prokaryotes > Bacteria > other Gammaproteobacteria > Shewanella)
Genes are placed on KEGG's reference pathway by orthology. The organism may not use every step.

Genes:
  Swoo_1227: NUDIX hydrolase [K08311; EC 3.6.1.-]
  Swoo_2032: ribonuclease, Rne/Rng family [K08300; EC 3.1.26.12]
  Swoo_0514: DEAD/DEAH box helicase domain protein [K03732; EC 5.6.2.7]
  Swoo_3350: Phosphopyruvate hydratase [K01689; EC 4.2.1.11]
  Swoo_3556: Polyribonucleotide nucleotidyltransferase [K00962; EC 2.7.7.8]
  Swoo_0703: DEAD/DEAH box helicase domain protein [K11927; EC 5.6.2.7]
  Swoo_1745: DEAD/DEAH box helicase domain protein [K11927; EC 5.6.2.7]
  Swoo_2205: DEAD/DEAH box helicase domain protein [K11927; EC 5.6.2.7]
  Swoo_3506: DEAD/DEAH box helicase domain protein [K11927; EC 5.6.2.7]
  Swoo_3529: DEAD/DEAH box helicase domain protein [K11927; EC 5.6.2.7]
  Swoo_1095: DEAD/DEAH box helicase domain protein [K11927; EC 5.6.2.7]
  Swoo_4217: ribonuclease R [K12573; EC 3.1.13.1]
  Swoo_0636: DEAD/DEAH box helicase domain protein [K05592; EC 5.6.2.7]
  Swoo_4552: ATP-dependent DNA helicase RecQ [K03654; EC 5.6.2.4]
  Swoo_2292: ATP-dependent DNA helicase, RecQ family [K03654; EC 5.6.2.4]
  Swoo_0512: transcription termination factor Rho [K03628]
  Swoo_3583: chaperone protein DnaK [K04043]
  Swoo_4308: chaperonin GroEL [K04077; EC 5.6.1.7]
  Swoo_4170: RNA chaperone Hfq [K03666]
  Swoo_3800: poly(A) polymerase [K00970; EC 2.7.7.19]

This pathway is RNA degradation - Shewanella woodyi.
KEGG pathway swd03018
Class: Genetic Information Processing > Folding, sorting and degradation
